A KEGG organism pathway
Organism: Jannaschia ovalis (Prokaryotes > Bacteria > Alphaproteobacteria > Jannaschia)
Derived from the reference map by orthology, which does not show that the pathway is active here.
Only part of this genome's gene assignments is listed here.

Reactions
  L-Alanine <=> D-Alanine (R00401, EC 5.1.1.1). Catalysed by alanine racemase: alr (P8627_15405).
  D-Glutamine => D-Glutamate. D-Glutamine + H2O <=> D-Glutamate + Ammonia (R01579, EC 3.5.1.2). Catalysed by phosphoribosylformylglycinamidine synthase subunit PurQ / glutaminase: purQ (P8627_14355).
  D-Glutamate => UDP-N-acetylmuramoyl-L-alanyl-D-glutamate. ATP + UDP-N-acetylmuramoyl-L-alanine + D-Glutamate <=> ADP + Orthophosphate + UDP-N-acetylmuramoyl-L-alanyl-D-glutamate (R02783, EC 6.3.2.9). Catalysed by UDP-N-acetylmuramoylalanine--D-glutamate ligase: murD (P8627_13155).
  L-Glutamate <=> D-Glutamate (R00260, EC 5.1.1.3). Catalysed by glutamate racemase: P8627_15140.
  LL-2,6-Diaminoheptanedioate <=> meso-2,6-Diaminoheptanedioate (R02735, EC 5.1.1.7). Catalysed by diaminopimelate epimerase: dapF (P8627_08970).
  meso-2,6-Diaminoheptanedioate => L-Lysine. meso-2,6-Diaminoheptanedioate <=> L-Lysine + CO2 (R00451, EC 4.1.1.20). Catalysed by diaminopimelate decarboxylase: lysA (P8627_04710).

This pathway is D-Amino acid metabolism - Jannaschia ovalis.
KEGG pathway jov00470
Class: Metabolism > Metabolism of other amino acids
